Ribosome 50S subunit in Acidothermaceae bacterium B102

Genome GCA_033097465.1 (Actinomycetota); 32 of 33 orthologous groups present.

- RplA, Ribosomal protein L1 (COG0081): acdb102_08140 (BEP12503.1, 239 aa)
- RplB, Ribosomal protein L2 (COG0090): acdb102_07980 (BEP12487.1, 278 aa)
- RplC, Ribosomal protein L3 (COG0087): acdb102_08010 (BEP12490.1, 221 aa)
- RplD, Ribosomal protein L4 (COG0088): acdb102_08000 (BEP12489.1, 274 aa)
- RplE, Ribosomal protein L5 (COG0094): acdb102_07890 (BEP12478.1, 192 aa)
- RplF, Ribosomal protein L6P/L9E (COG0097): acdb102_07860 (BEP12475.1, 179 aa)
- RplI, Ribosomal protein L9 (COG0359): acdb102_14400 (BEP13129.1, 148 aa)
- RplJ, Ribosomal protein L10 (COG0244): acdb102_08110 (BEP12500.1, 270 aa)
- RplK, Ribosomal protein L11 (COG0080): acdb102_08150 (BEP12504.1, 142 aa)
- RplL, Ribosomal protein L7/L12 (COG0222): acdb102_08100 (BEP12499.1, 129 aa)
- RplM, Ribosomal protein L13 (COG0102): acdb102_07620 (BEP12451.1, 147 aa)
- RplN, Ribosomal protein L14 (COG0093): acdb102_07910 (BEP12480.1, 122 aa)
- RplO, Ribosomal protein L15 (COG0200): acdb102_07820 (BEP12471.1, 147 aa)
- RplP, Ribosomal protein L16/L10AE (COG0197): acdb102_07940 (BEP12483.1, 139 aa)
- RplQ, Ribosomal protein L17 (COG0203): acdb102_07720 (BEP12461.1, 220 aa)
- RplR, Ribosomal protein L18 (COG0256): acdb102_07850 (BEP12474.1, 126 aa)
- RplS, Ribosomal protein L19 (COG0335): acdb102_48570 (BEP16546.1, 119 aa)
- RplT, Ribosomal protein L20 (COG0292): acdb102_43160 (BEP16005.1, 125 aa)
- RplU, Ribosomal protein L21 (COG0261): acdb102_34340 (BEP15123.1, 104 aa)
- RplV, Ribosomal protein L22 (COG0091): acdb102_07960 (BEP12485.1, 134 aa)
- RplW, Ribosomal protein L23 (COG0089): acdb102_07990 (BEP12488.1, 98 aa)
- RplX, Ribosomal protein L24 (COG0198): acdb102_07900 (BEP12479.1, 124 aa)
- RplY, Ribosomal protein L25 (general stress protein Ctc) (COG1825): acdb102_06110 (BEP12300.1, 210 aa)
- RpmA, Ribosomal protein L27 (COG0211): acdb102_34350 (BEP15124.1, 86 aa)
- RpmB, Ribosomal protein L28 (COG0227): acdb102_48830 (BEP16572.1, 61 aa)
- RpmC, Ribosomal protein L29 (COG0255): acdb102_07930 (BEP12482.1, 78 aa)
- RpmD, Ribosomal protein L30/L7E (COG1841): acdb102_07830 (BEP12472.1, 60 aa)
- RpmE, Ribosomal protein L31 (COG0254): acdb102_01270 (BEP11816.1, 75 aa)
- RpmF, Ribosomal protein L32 (COG0333): acdb102_48770 (BEP16566.1, 63 aa)
- RpmG, Ribosomal protein L33 (COG0267): acdb102_08240 (BEP12513.1, 80 aa)
- RpmH, Ribosomal protein L34 (COG0230): acdb102_14820 (BEP13171.1, 45 aa)
- RpmI, Ribosomal protein L35 (COG0291): acdb102_43170 (BEP16006.1, 64 aa)
Not found in this genome: RpmJ (COG0257)
